A KEGG organism pathway
Organism: Listeria innocua (serotype 6a) (Prokaryotes > Bacteria > Bacilli > Listeria)
Genes are placed on KEGG's reference pathway by orthology. The organism may not use every step.

Reactions
  Phenylpyruvate <=> L-Phenylalanine. L-Phenylalanine + 2-Oxoglutarate <=> Phenylpyruvate + L-Glutamate (R00694, EC 2.6.1.1, 2.6.1.9). Catalysed by aspartate aminotransferase: aspB; histidinol-phosphate aminotransferase: hisC.
  D-Phenylalanine <=> Phenylpyruvate. D-Phenylalanine + 2-Oxoglutarate <=> Phenylpyruvate + D-Glutamate (R01582, EC 2.6.1.21). Catalysed by D-alanine transaminase: daaA.
  2-Phenylacetamide => Phenylacetic acid. 2-Phenylacetamide + H2O <=> Phenylacetic acid + Ammonia (R02540, EC 3.5.1.4). Catalysed by amidase: lin0842, lin2752.

This pathway is Phenylalanine metabolism - Listeria innocua (serotype 6a).
KEGG pathway lin00360
Class: Metabolism > Amino acid metabolism
